Organism: Lactuca sativa
Source: MapMan bin assignment (PLAZA 5.0) (part 2 of 2)

TKL kinase superfamily, continued:
Lsat_1_v5_gn_8_71601, Lsat_1_v5_gn_1_52980, Lsat_1_v5_gn_9_39001, Lsat_1_v5_gn_8_2560, Lsat_1_v5_gn_8_57280, Lsat_1_v5_gn_4_182720, Lsat_1_v5_gn_4_116381, Lsat_1_v5_gn_3_41301, Lsat_1_v5_gn_2_133640, Lsat_1_v5_gn_4_77260, Lsat_1_v5_gn_9_114580, Lsat_1_v5_gn_8_141200, Lsat_1_v5_gn_4_167221, Lsat_1_v5_gn_3_68600, Lsat_1_v5_gn_2_72581, Lsat_1_v5_gn_1_16180, Lsat_1_v5_gn_9_117561, Lsat_1_v5_gn_2_124361, Lsat_1_v5_gn_8_9920, Lsat_1_v5_gn_2_19441, Lsat_1_v5_gn_1_41201, Lsat_1_v5_gn_5_140541, Lsat_1_v5_gn_2_118061, Lsat_1_v5_gn_5_118520, Lsat_1_v5_gn_5_76080,
Lsat_1_v5_gn_2_120861, Lsat_1_v5_gn_4_41340, Lsat_1_v5_gn_3_31781, Lsat_1_v5_gn_1_45940, Lsat_1_v5_gn_4_173361, Lsat_1_v5_gn_4_128940, Lsat_1_v5_gn_9_31681, Lsat_1_v5_gn_9_1760, Lsat_1_v5_gn_1_72440, Lsat_1_v5_gn_3_64980, Lsat_1_v5_gn_9_106720, Lsat_1_v5_gn_5_7061, Lsat_1_v5_gn_2_71320, Lsat_1_v5_gn_8_19641, Lsat_1_v5_gn_8_116101, Lsat_1_v5_gn_3_132101, Lsat_1_v5_gn_7_26820, Lsat_1_v5_gn_7_64341, Lsat_1_v5_gn_2_71200, Lsat_1_v5_gn_8_144000, Lsat_1_v5_gn_5_91080, Lsat_1_v5_gn_6_8501, Lsat_1_v5_gn_9_33541, Lsat_1_v5_gn_0_26320, Lsat_1_v5_gn_4_35281,
Lsat_1_v5_gn_4_173121, Lsat_1_v5_gn_2_118001, Lsat_1_v5_gn_8_46500, Lsat_1_v5_gn_3_135201, Lsat_1_v5_gn_1_125481, Lsat_1_v5_gn_5_110561, Lsat_1_v5_gn_9_107881, Lsat_1_v5_gn_3_64001, Lsat_1_v5_gn_7_32801, Lsat_1_v5_gn_8_101161, Lsat_1_v5_gn_1_96600, Lsat_1_v5_gn_8_108341, Lsat_1_v5_gn_9_13421, Lsat_1_v5_gn_1_36801, Lsat_1_v5_gn_1_56481, Lsat_1_v5_gn_2_63081, Lsat_1_v5_gn_8_125520, Lsat_1_v5_gn_1_39760, Lsat_1_v5_gn_6_48121, Lsat_1_v5_gn_2_51700, Lsat_1_v5_gn_3_97520, Lsat_1_v5_gn_1_11741, Lsat_1_v5_gn_7_66640, Lsat_1_v5_gn_8_154980, Lsat_1_v5_gn_7_62820,
Lsat_1_v5_gn_7_111881, Lsat_1_v5_gn_2_62240, Lsat_1_v5_gn_1_53780, Lsat_1_v5_gn_8_75181, Lsat_1_v5_gn_5_133681, Lsat_1_v5_gn_3_109121, Lsat_1_v5_gn_2_71380, Lsat_1_v5_gn_2_81641, Lsat_1_v5_gn_3_62600, Lsat_1_v5_gn_3_41140, Lsat_1_v5_gn_8_32981, Lsat_1_v5_gn_7_13361, Lsat_1_v5_gn_2_112840, Lsat_1_v5_gn_1_70280, Lsat_1_v5_gn_3_51481, Lsat_1_v5_gn_2_127720, Lsat_1_v5_gn_7_44760, Lsat_1_v5_gn_1_27020, Lsat_1_v5_gn_1_13380, Lsat_1_v5_gn_4_130100, Lsat_1_v5_gn_8_159800, Lsat_1_v5_gn_0_22980, Lsat_1_v5_gn_5_180061, Lsat_1_v5_gn_3_64701, Lsat_1_v5_gn_3_58541,
Lsat_1_v5_gn_4_88821, Lsat_1_v5_gn_3_69800, Lsat_1_v5_gn_3_89261, Lsat_1_v5_gn_8_154780, Lsat_1_v5_gn_9_34900, Lsat_1_v5_gn_4_155900, Lsat_1_v5_gn_7_17901, Lsat_1_v5_gn_9_35021, Lsat_1_v5_gn_8_23180, Lsat_1_v5_gn_7_11700, Lsat_1_v5_gn_8_154420, Lsat_1_v5_gn_8_125540, Lsat_1_v5_gn_4_74861

Kinase (1):
Lsat_1_v5_gn_6_93760

Kinase (1):
Lsat_1_v5_gn_9_77141

Bifunctional kinase and mRNA endoribonuclease (5):
Lsat_1_v5_gn_2_660, Lsat_1_v5_gn_2_700, Lsat_1_v5_gn_2_720, Lsat_1_v5_gn_3_67921, Lsat_1_v5_gn_8_131680

Kinase (3):
Lsat_1_v5_gn_1_15541, Lsat_1_v5_gn_4_46360, Lsat_1_v5_gn_5_24460

Kinase (5):
Lsat_1_v5_gn_2_66741, Lsat_1_v5_gn_5_163821, Lsat_1_v5_gn_5_185861, Lsat_1_v5_gn_5_65220, Lsat_1_v5_gn_8_57100

Kinase (1):
Lsat_1_v5_gn_1_1441

Kinase (2):
Lsat_1_v5_gn_6_112781, Lsat_1_v5_gn_1_8300

Kinase (3):
Lsat_1_v5_gn_6_15980, Lsat_1_v5_gn_8_84601, Lsat_1_v5_gn_6_108521

Kinase (2):
Lsat_1_v5_gn_7_39580, Lsat_1_v5_gn_0_39700

Kinase (1):
Lsat_1_v5_gn_8_54521

STE kinase superfamily (55):
Lsat_1_v5_gn_4_30821, Lsat_1_v5_gn_9_78621, Lsat_1_v5_gn_5_74281, Lsat_1_v5_gn_2_84800, Lsat_1_v5_gn_7_111181, Lsat_1_v5_gn_5_145221, Lsat_1_v5_gn_3_89220, Lsat_1_v5_gn_5_9141, Lsat_1_v5_gn_5_72361, Lsat_1_v5_gn_8_105280, Lsat_1_v5_gn_2_37381, Lsat_1_v5_gn_4_165741, Lsat_1_v5_gn_3_140420, Lsat_1_v5_gn_8_46480, Lsat_1_v5_gn_7_78081, Lsat_1_v5_gn_9_104380, Lsat_1_v5_gn_7_91420, Lsat_1_v5_gn_7_98441, Lsat_1_v5_gn_2_91481, Lsat_1_v5_gn_4_182620, Lsat_1_v5_gn_1_30741, Lsat_1_v5_gn_5_143381, Lsat_1_v5_gn_9_93021, Lsat_1_v5_gn_4_168940, Lsat_1_v5_gn_3_14081,
Lsat_1_v5_gn_1_39740, Lsat_1_v5_gn_3_7200, Lsat_1_v5_gn_1_39620, Lsat_1_v5_gn_2_91901, Lsat_1_v5_gn_5_109501, Lsat_1_v5_gn_3_91640, Lsat_1_v5_gn_0_32880, Lsat_1_v5_gn_5_14401, Lsat_1_v5_gn_1_27540, Lsat_1_v5_gn_8_7320, Lsat_1_v5_gn_9_107080, Lsat_1_v5_gn_9_93061, Lsat_1_v5_gn_9_18960, Lsat_1_v5_gn_5_68820, Lsat_1_v5_gn_9_85980, Lsat_1_v5_gn_8_1101, Lsat_1_v5_gn_9_121281, Lsat_1_v5_gn_8_125721, Lsat_1_v5_gn_4_124360, Lsat_1_v5_gn_4_89300, Lsat_1_v5_gn_1_90880, Lsat_1_v5_gn_7_114101, Lsat_1_v5_gn_7_96141, Lsat_1_v5_gn_5_172860, Lsat_1_v5_gn_9_116481,
Lsat_1_v5_gn_8_160861, Lsat_1_v5_gn_5_174801, Lsat_1_v5_gn_4_135540, Lsat_1_v5_gn_6_9080, Lsat_1_v5_gn_5_137560

Kinase (1):
Lsat_1_v5_gn_3_114561

Atypical kinase (2):
Lsat_1_v5_gn_5_33821, Lsat_1_v5_gn_1_28960

Atypical kinase (24):
Lsat_1_v5_gn_0_5300 Lsat_1_v5_gn_1_122220 Lsat_1_v5_gn_1_29520 Lsat_1_v5_gn_2_126721 Lsat_1_v5_gn_2_43101 Lsat_1_v5_gn_2_67600 Lsat_1_v5_gn_3_23500 Lsat_1_v5_gn_4_78801 Lsat_1_v5_gn_5_153581 Lsat_1_v5_gn_5_60380 Lsat_1_v5_gn_5_61080 Lsat_1_v5_gn_5_81981 Lsat_1_v5_gn_6_100021 Lsat_1_v5_gn_6_15541 Lsat_1_v5_gn_7_20501 Lsat_1_v5_gn_7_20521 Lsat_1_v5_gn_7_20581 Lsat_1_v5_gn_7_96461 Lsat_1_v5_gn_8_112060 Lsat_1_v5_gn_8_12281 Lsat_1_v5_gn_8_167141 Lsat_1_v5_gn_8_25661 Lsat_1_v5_gn_9_103561 Lsat_1_v5_gn_9_68761

Bifunctional cGMP-dependent kinase and phosphatase (1):
Lsat_1_v5_gn_8_96380

Tyrosine phosphatase (PTP) superfamily (8):
Lsat_1_v5_gn_1_62060, Lsat_1_v5_gn_2_11960, Lsat_1_v5_gn_2_18221, Lsat_1_v5_gn_5_157280, Lsat_1_v5_gn_7_14401, Lsat_1_v5_gn_7_95141, Lsat_1_v5_gn_9_106001, Lsat_1_v5_gn_9_48960

Serine/threonine phosphatase superfamily (144):
Lsat_1_v5_gn_9_23281 Lsat_1_v5_gn_5_170800 Lsat_1_v5_gn_5_32440 Lsat_1_v5_gn_0_17361 Lsat_1_v5_gn_9_88341 Lsat_1_v5_gn_3_110460 Lsat_1_v5_gn_7_60561 Lsat_1_v5_gn_6_69260 Lsat_1_v5_gn_9_24061 Lsat_1_v5_gn_1_20960 Lsat_1_v5_gn_2_73801 Lsat_1_v5_gn_9_123920 Lsat_1_v5_gn_6_84920 Lsat_1_v5_gn_5_27580 Lsat_1_v5_gn_3_115781 Lsat_1_v5_gn_4_95740 Lsat_1_v5_gn_7_46741 Lsat_1_v5_gn_6_113680 Lsat_1_v5_gn_3_71621 Lsat_1_v5_gn_5_2721 Lsat_1_v5_gn_5_185781 Lsat_1_v5_gn_3_11541 Lsat_1_v5_gn_5_128101 Lsat_1_v5_gn_9_24201 Lsat_1_v5_gn_5_99261
Lsat_1_v5_gn_4_8160 Lsat_1_v5_gn_2_107900 Lsat_1_v5_gn_6_52221 Lsat_1_v5_gn_9_63420 Lsat_1_v5_gn_2_118601 Lsat_1_v5_gn_5_147300 Lsat_1_v5_gn_1_51441 Lsat_1_v5_gn_8_38881 Lsat_1_v5_gn_1_40301 Lsat_1_v5_gn_3_27301 Lsat_1_v5_gn_9_63741 Lsat_1_v5_gn_3_62541 Lsat_1_v5_gn_4_41960 Lsat_1_v5_gn_8_75720 Lsat_1_v5_gn_5_189700 Lsat_1_v5_gn_2_54221 Lsat_1_v5_gn_9_53561 Lsat_1_v5_gn_7_116041 Lsat_1_v5_gn_4_73121 Lsat_1_v5_gn_8_104961 Lsat_1_v5_gn_5_135600 Lsat_1_v5_gn_4_144421 Lsat_1_v5_gn_5_169781 Lsat_1_v5_gn_7_66420 Lsat_1_v5_gn_3_39461
Lsat_1_v5_gn_1_41580 Lsat_1_v5_gn_5_94240 Lsat_1_v5_gn_2_124161 Lsat_1_v5_gn_7_92840 Lsat_1_v5_gn_6_28240 Lsat_1_v5_gn_4_94741 Lsat_1_v5_gn_9_69720 Lsat_1_v5_gn_5_53681 Lsat_1_v5_gn_8_152540 Lsat_1_v5_gn_1_109660 Lsat_1_v5_gn_8_75400 Lsat_1_v5_gn_1_30880 Lsat_1_v5_gn_8_72700 Lsat_1_v5_gn_2_40101 Lsat_1_v5_gn_7_40440 Lsat_1_v5_gn_9_5100 Lsat_1_v5_gn_8_2800 Lsat_1_v5_gn_2_73121 Lsat_1_v5_gn_4_125000 Lsat_1_v5_gn_9_58161 Lsat_1_v5_gn_9_7521 Lsat_1_v5_gn_2_40161 Lsat_1_v5_gn_8_18681 Lsat_1_v5_gn_0_10420 Lsat_1_v5_gn_8_132220
Lsat_1_v5_gn_3_37940 Lsat_1_v5_gn_5_172740 Lsat_1_v5_gn_6_64820 Lsat_1_v5_gn_9_66780 Lsat_1_v5_gn_7_81900 Lsat_1_v5_gn_8_160621 Lsat_1_v5_gn_2_117360 Lsat_1_v5_gn_8_32001 Lsat_1_v5_gn_2_108341 Lsat_1_v5_gn_5_107940 Lsat_1_v5_gn_3_36161 Lsat_1_v5_gn_5_8321 Lsat_1_v5_gn_1_37181 Lsat_1_v5_gn_1_36320 Lsat_1_v5_gn_3_59680 Lsat_1_v5_gn_8_94141 Lsat_1_v5_gn_5_52860 Lsat_1_v5_gn_2_93621 Lsat_1_v5_gn_2_15001 Lsat_1_v5_gn_9_45761 Lsat_1_v5_gn_2_135821 Lsat_1_v5_gn_8_24801 Lsat_1_v5_gn_1_43901 Lsat_1_v5_gn_4_14880 Lsat_1_v5_gn_9_7440
Lsat_1_v5_gn_8_8760 Lsat_1_v5_gn_6_75921 Lsat_1_v5_gn_5_133880 Lsat_1_v5_gn_9_18940 Lsat_1_v5_gn_5_163520 Lsat_1_v5_gn_5_174641 Lsat_1_v5_gn_5_15200 Lsat_1_v5_gn_2_7960 Lsat_1_v5_gn_5_11840 Lsat_1_v5_gn_8_4981 Lsat_1_v5_gn_5_49740 Lsat_1_v5_gn_7_73241 Lsat_1_v5_gn_7_104700 Lsat_1_v5_gn_8_161760 Lsat_1_v5_gn_8_112521 Lsat_1_v5_gn_6_29440 Lsat_1_v5_gn_8_59680 Lsat_1_v5_gn_0_10580 Lsat_1_v5_gn_8_55700 Lsat_1_v5_gn_3_50160 Lsat_1_v5_gn_6_114340 Lsat_1_v5_gn_3_24241 Lsat_1_v5_gn_0_320 Lsat_1_v5_gn_9_112241 Lsat_1_v5_gn_6_67620
Lsat_1_v5_gn_0_621 Lsat_1_v5_gn_1_9421 Lsat_1_v5_gn_8_27381 Lsat_1_v5_gn_1_89941 Lsat_1_v5_gn_1_54681 Lsat_1_v5_gn_4_97501 Lsat_1_v5_gn_4_71901 Lsat_1_v5_gn_6_88140 Lsat_1_v5_gn_7_6240 Lsat_1_v5_gn_7_56960 Lsat_1_v5_gn_5_46941 Lsat_1_v5_gn_2_14501 Lsat_1_v5_gn_7_73321 Lsat_1_v5_gn_4_18660 Lsat_1_v5_gn_5_115160 Lsat_1_v5_gn_2_83661 Lsat_1_v5_gn_5_104920 Lsat_1_v5_gn_9_106561 Lsat_1_v5_gn_6_103120

Aspartate phosphatase superfamily (23):
Lsat_1_v5_gn_1_14680, Lsat_1_v5_gn_1_50460, Lsat_1_v5_gn_1_50480, Lsat_1_v5_gn_1_50520, Lsat_1_v5_gn_1_60640, Lsat_1_v5_gn_1_60880, Lsat_1_v5_gn_2_123481, Lsat_1_v5_gn_2_88160, Lsat_1_v5_gn_3_47521, Lsat_1_v5_gn_3_96140, Lsat_1_v5_gn_4_172061, Lsat_1_v5_gn_4_18440, Lsat_1_v5_gn_4_28020, Lsat_1_v5_gn_5_105901, Lsat_1_v5_gn_6_64760, Lsat_1_v5_gn_7_19061, Lsat_1_v5_gn_7_29221, Lsat_1_v5_gn_7_30960, Lsat_1_v5_gn_8_11900, Lsat_1_v5_gn_8_147640, Lsat_1_v5_gn_8_27481, Lsat_1_v5_gn_8_38821, Lsat_1_v5_gn_9_33761

Dual-specifity phosphatase families (6):
Lsat_1_v5_gn_5_156820, Lsat_1_v5_gn_5_76821, Lsat_1_v5_gn_4_84700, Lsat_1_v5_gn_3_30200, Lsat_1_v5_gn_8_17260, Lsat_1_v5_gn_5_124900

CMGC kinase superfamily (89):
Lsat_1_v5_gn_8_167520 Lsat_1_v5_gn_8_112461 Lsat_1_v5_gn_8_76340 Lsat_1_v5_gn_7_62441 Lsat_1_v5_gn_1_74260 Lsat_1_v5_gn_7_89581 Lsat_1_v5_gn_4_40200 Lsat_1_v5_gn_2_88240 Lsat_1_v5_gn_9_39580 Lsat_1_v5_gn_3_138401 Lsat_1_v5_gn_1_83801 Lsat_1_v5_gn_6_94800 Lsat_1_v5_gn_7_75440 Lsat_1_v5_gn_5_151740 Lsat_1_v5_gn_1_56481 Lsat_1_v5_gn_4_76420 Lsat_1_v5_gn_5_165220 Lsat_1_v5_gn_3_136140 Lsat_1_v5_gn_1_13860 Lsat_1_v5_gn_8_149701 Lsat_1_v5_gn_4_66541 Lsat_1_v5_gn_8_24081 Lsat_1_v5_gn_3_137680 Lsat_1_v5_gn_5_165681 Lsat_1_v5_gn_5_165260
Lsat_1_v5_gn_7_24321 Lsat_1_v5_gn_7_5601 Lsat_1_v5_gn_6_15481 Lsat_1_v5_gn_9_21161 Lsat_1_v5_gn_6_101680 Lsat_1_v5_gn_1_109401 Lsat_1_v5_gn_0_33100 Lsat_1_v5_gn_3_15540 Lsat_1_v5_gn_2_83681 Lsat_1_v5_gn_8_76860 Lsat_1_v5_gn_5_153660 Lsat_1_v5_gn_4_79220 Lsat_1_v5_gn_1_25220 Lsat_1_v5_gn_1_55940 Lsat_1_v5_gn_3_55041 Lsat_1_v5_gn_4_117181 Lsat_1_v5_gn_4_80460 Lsat_1_v5_gn_7_64441 Lsat_1_v5_gn_8_144901 Lsat_1_v5_gn_8_38401 Lsat_1_v5_gn_1_17080 Lsat_1_v5_gn_9_47641 Lsat_1_v5_gn_4_36360 Lsat_1_v5_gn_5_104621 Lsat_1_v5_gn_2_96881
Lsat_1_v5_gn_9_119740 Lsat_1_v5_gn_2_73701 Lsat_1_v5_gn_8_26701 Lsat_1_v5_gn_3_37720 Lsat_1_v5_gn_5_10481 Lsat_1_v5_gn_5_68981 Lsat_1_v5_gn_7_104181 Lsat_1_v5_gn_9_101600 Lsat_1_v5_gn_6_11360 Lsat_1_v5_gn_4_83401 Lsat_1_v5_gn_3_98561 Lsat_1_v5_gn_5_49780 Lsat_1_v5_gn_5_57360 Lsat_1_v5_gn_3_24900 Lsat_1_v5_gn_8_89101 Lsat_1_v5_gn_0_7881 Lsat_1_v5_gn_2_82920 Lsat_1_v5_gn_8_11880 Lsat_1_v5_gn_8_26000 Lsat_1_v5_gn_7_64461 Lsat_1_v5_gn_3_136981 Lsat_1_v5_gn_8_39220 Lsat_1_v5_gn_7_42060 Lsat_1_v5_gn_4_160921 Lsat_1_v5_gn_6_42481
Lsat_1_v5_gn_2_123501 Lsat_1_v5_gn_5_26820 Lsat_1_v5_gn_9_72680 Lsat_1_v5_gn_3_77061 Lsat_1_v5_gn_9_119560 Lsat_1_v5_gn_9_20480 Lsat_1_v5_gn_5_164521 Lsat_1_v5_gn_2_91641 Lsat_1_v5_gn_9_47961 Lsat_1_v5_gn_5_165041 Lsat_1_v5_gn_2_91661 Lsat_1_v5_gn_7_66400 Lsat_1_v5_gn_4_128021 Lsat_1_v5_gn_5_21360

CK kinase superfamily (17):
Lsat_1_v5_gn_7_40621 Lsat_1_v5_gn_1_68240 Lsat_1_v5_gn_5_182801 Lsat_1_v5_gn_5_32541 Lsat_1_v5_gn_5_66521 Lsat_1_v5_gn_8_86601 Lsat_1_v5_gn_5_135520 Lsat_1_v5_gn_2_101461 Lsat_1_v5_gn_8_93781 Lsat_1_v5_gn_5_33600 Lsat_1_v5_gn_1_35840 Lsat_1_v5_gn_1_59680 Lsat_1_v5_gn_9_10560 Lsat_1_v5_gn_3_116780 Lsat_1_v5_gn_8_96360 Lsat_1_v5_gn_6_36980 Lsat_1_v5_gn_8_92401

CAMK kinase superfamily (107):
Lsat_1_v5_gn_0_21020, Lsat_1_v5_gn_0_401, Lsat_1_v5_gn_1_10461, Lsat_1_v5_gn_1_111141, Lsat_1_v5_gn_1_111681, Lsat_1_v5_gn_1_2501, Lsat_1_v5_gn_1_30080, Lsat_1_v5_gn_1_31101, Lsat_1_v5_gn_1_39941, Lsat_1_v5_gn_1_56760, Lsat_1_v5_gn_1_58540, Lsat_1_v5_gn_1_65461, Lsat_1_v5_gn_1_760, Lsat_1_v5_gn_1_78600, Lsat_1_v5_gn_1_78900, Lsat_1_v5_gn_1_78921, Lsat_1_v5_gn_2_101780, Lsat_1_v5_gn_2_102040, Lsat_1_v5_gn_2_106341, Lsat_1_v5_gn_2_107961, Lsat_1_v5_gn_2_130620, Lsat_1_v5_gn_2_32020, Lsat_1_v5_gn_2_38080, Lsat_1_v5_gn_2_51220, Lsat_1_v5_gn_2_84380,
Lsat_1_v5_gn_2_89321, Lsat_1_v5_gn_3_110400, Lsat_1_v5_gn_3_113201, Lsat_1_v5_gn_3_114940, Lsat_1_v5_gn_3_124841, Lsat_1_v5_gn_3_15481, Lsat_1_v5_gn_3_48441, Lsat_1_v5_gn_3_51321, Lsat_1_v5_gn_3_72700, Lsat_1_v5_gn_3_91700, Lsat_1_v5_gn_3_92480, Lsat_1_v5_gn_3_99781, Lsat_1_v5_gn_4_107261, Lsat_1_v5_gn_4_143260, Lsat_1_v5_gn_4_144881, Lsat_1_v5_gn_4_167020, Lsat_1_v5_gn_4_168581, Lsat_1_v5_gn_4_23520, Lsat_1_v5_gn_4_31741, Lsat_1_v5_gn_4_48640, Lsat_1_v5_gn_4_48881, Lsat_1_v5_gn_4_63801, Lsat_1_v5_gn_4_71301, Lsat_1_v5_gn_4_80361, Lsat_1_v5_gn_4_87261,
Lsat_1_v5_gn_5_105721, Lsat_1_v5_gn_5_119281, Lsat_1_v5_gn_5_13660, Lsat_1_v5_gn_5_146681, Lsat_1_v5_gn_5_148080, Lsat_1_v5_gn_5_148120, Lsat_1_v5_gn_5_148140, Lsat_1_v5_gn_5_148181, Lsat_1_v5_gn_5_149341, Lsat_1_v5_gn_5_156020, Lsat_1_v5_gn_5_162241, Lsat_1_v5_gn_5_175160, Lsat_1_v5_gn_5_175241, Lsat_1_v5_gn_5_21601, Lsat_1_v5_gn_5_3921, Lsat_1_v5_gn_5_47341, Lsat_1_v5_gn_5_91581, Lsat_1_v5_gn_5_9401, Lsat_1_v5_gn_6_104420, Lsat_1_v5_gn_6_118141, Lsat_1_v5_gn_6_27140, Lsat_1_v5_gn_6_34661, Lsat_1_v5_gn_6_46181, Lsat_1_v5_gn_6_75661, Lsat_1_v5_gn_6_94561,
Lsat_1_v5_gn_6_9921, Lsat_1_v5_gn_7_110021, Lsat_1_v5_gn_7_16021, Lsat_1_v5_gn_7_25160, Lsat_1_v5_gn_7_25181, Lsat_1_v5_gn_7_27541, Lsat_1_v5_gn_7_45060, Lsat_1_v5_gn_7_48481, Lsat_1_v5_gn_7_620, Lsat_1_v5_gn_7_79141, Lsat_1_v5_gn_7_87581, Lsat_1_v5_gn_7_87920, Lsat_1_v5_gn_8_101300, Lsat_1_v5_gn_8_107500, Lsat_1_v5_gn_8_117641, Lsat_1_v5_gn_8_120901, Lsat_1_v5_gn_8_2820, Lsat_1_v5_gn_8_29361, Lsat_1_v5_gn_8_4600, Lsat_1_v5_gn_8_58460, Lsat_1_v5_gn_8_61661, Lsat_1_v5_gn_8_79700, Lsat_1_v5_gn_9_103900, Lsat_1_v5_gn_9_108920, Lsat_1_v5_gn_9_14220,
Lsat_1_v5_gn_9_14241, Lsat_1_v5_gn_9_28600, Lsat_1_v5_gn_9_32220, Lsat_1_v5_gn_9_34801, Lsat_1_v5_gn_9_50240, Lsat_1_v5_gn_9_59260, Lsat_1_v5_gn_9_94340

AGC kinase superfamily (39):
Lsat_1_v5_gn_5_121181, Lsat_1_v5_gn_7_99560, Lsat_1_v5_gn_9_75820, Lsat_1_v5_gn_8_92421, Lsat_1_v5_gn_5_28981, Lsat_1_v5_gn_8_118460, Lsat_1_v5_gn_1_48520, Lsat_1_v5_gn_3_127220, Lsat_1_v5_gn_5_1921, Lsat_1_v5_gn_4_126120, Lsat_1_v5_gn_5_152080, Lsat_1_v5_gn_5_150020, Lsat_1_v5_gn_2_95681, Lsat_1_v5_gn_8_22900, Lsat_1_v5_gn_5_40001, Lsat_1_v5_gn_0_11801, Lsat_1_v5_gn_9_39560, Lsat_1_v5_gn_3_117501, Lsat_1_v5_gn_5_78640, Lsat_1_v5_gn_9_10540, Lsat_1_v5_gn_6_48420, Lsat_1_v5_gn_8_11381, Lsat_1_v5_gn_4_74340, Lsat_1_v5_gn_1_88920, Lsat_1_v5_gn_5_166280,
Lsat_1_v5_gn_9_17980, Lsat_1_v5_gn_7_114220, Lsat_1_v5_gn_6_65280, Lsat_1_v5_gn_0_34000, Lsat_1_v5_gn_2_88500, Lsat_1_v5_gn_8_9241, Lsat_1_v5_gn_4_31040, Lsat_1_v5_gn_8_500, Lsat_1_v5_gn_2_129560, Lsat_1_v5_gn_5_99040, Lsat_1_v5_gn_8_87840, Lsat_1_v5_gn_4_64081, Lsat_1_v5_gn_2_91441, Lsat_1_v5_gn_5_41360

Kinase (3):
Lsat_1_v5_gn_3_27180, Lsat_1_v5_gn_5_151460, Lsat_1_v5_gn_6_7700

Kinase (1):
Lsat_1_v5_gn_4_66841

Kinase (2):
Lsat_1_v5_gn_3_83521, Lsat_1_v5_gn_5_186200

MapMan bin: Protein modification > phosphorylation
Identifier: 18.4
Parent bin: Protein modification
Child terms with annotated genes: Protein modification > phosphorylation > TKL protein kinase superfamily (788); Protein modification > phosphorylation > protein kinase (CDC7) (1); Protein modification > phosphorylation > protein kinase (Haspin) (1); Protein modification > phosphorylation > bifunctional protein kinase and mRNA endoribonuclease (IRE) (5); Protein modification > phosphorylation > protein kinase (NAK) (3); Protein modification > phosphorylation > protein kinase (NEK) (5); Protein modification > phosphorylation > protein kinase (SCY1) (1); Protein modification > phosphorylation > protein kinase (TTK) (2); Protein modification > phosphorylation > protein kinase (ULK) (3); Protein modification > phosphorylation > protein kinase (VPS15) (2); Protein modification > phosphorylation > protein kinase (WEE) (1); Protein modification > phosphorylation > STE protein kinase superfamily (55); Protein modification > phosphorylation > protein kinase (TLK) (1); Protein modification > phosphorylation > atypical protein kinase (RIO) (2); Protein modification > phosphorylation > atypical protein kinase (ABC1) (24); Protein modification > phosphorylation > bifunctional cGMP-dependent protein kinase and phosphatase (PKG) (1); Protein modification > phosphorylation > protein tyrosine phosphatase (PTP) superfamily (8); Protein modification > phosphorylation > protein serine/threonine phosphatase superfamily (144); Protein modification > phosphorylation > protein aspartate phosphatase superfamily (23); Protein modification > phosphorylation > protein dual-specifity phosphatase families (6); Protein modification > phosphorylation > CMGC protein kinase superfamily (89); Protein modification > phosphorylation > CK protein kinase superfamily (17); Protein modification > phosphorylation > CAMK protein kinase superfamily (107); Protein modification > phosphorylation > AGC protein kinase superfamily (39); Protein modification > phosphorylation > protein kinase (Aurora) (3); Protein modification > phosphorylation > protein kinase (BUB) (1); Protein modification > phosphorylation > protein kinase (BUD32) (2)
